MapMan bin: Coenzyme metabolism > tetrahydrofolate metabolism > gamma-glutamyl hydrolase (GGH)
Species: Vaccinium macrocarpon
Database: MapMan bin assignment (PLAZA 5.0)
Identifier: 7.5.8
Parent bin: Coenzyme metabolism > tetrahydrofolate metabolism

Genes assigned to this bin (1):
- vmacro11956
